Organism: Oryza sativa ssp. indica
Source: MapMan bin assignment (PLAZA 5.0)

Component (3):
OsR498G0714900500.01, OsR498G0714750200.01, OsR498G0306159500.01

Component (2):
OsR498G0612805400.01, OsR498G0203233300.01

MapMan bin: Protein biosynthesis > translation elongation > eEF1 aminoacyl-tRNA binding factor activity > eEF1B eEF1A-GDP-recycling complex
Identifier: 17.5.1.2
Parent bin: Protein biosynthesis > translation elongation > eEF1 aminoacyl-tRNA binding factor activity
Child terms with annotated genes: Protein biosynthesis > translation elongation > eEF1 aminoacyl-tRNA binding factor activity > eEF1B eEF1A-GDP-recycling complex > component eEF1B-beta/-delta (3); Protein biosynthesis > translation elongation > eEF1 aminoacyl-tRNA binding factor activity > eEF1B eEF1A-GDP-recycling complex > component eEF1B-gamma (2)
